# Glutathione metabolism - Thermocoleostomius sinensis
KEGG pathway tsin00480
Organism: Thermocoleostomius sinensis (Prokaryotes > Bacteria > Cyanobacteriota > Thermocoleostomius)
Projected from a reference pathway through KEGG orthologs, so not all of it need apply to this organism.
Class: Metabolism > Metabolism of other amino acids

[Glutathione biosynthesis, glutamate => glutathione (module M00118, partly present)]
1. L-Glutamate => gamma-L-Glutamyl-L-cysteine. ATP + L-Glutamate + L-Cysteine <=> ADP + Orthophosphate + gamma-L-Glutamyl-L-cysteine (R00894, EC 6.3.2.2). Catalysed by glutamate---cysteine ligase / carboxylate-amine ligase: OXH18_07530.
2. gamma-L-Glutamyl-L-cysteine => Glutathione. ATP + gamma-L-Glutamyl-L-cysteine + Glycine <=> ADP + Orthophosphate + Glutathione (R00497, EC 6.3.2.3). Catalysed by glutathione synthase: gshB (OXH18_23635).

[Further reactions]
  5-Oxoproline => L-Glutamate. ATP + 5-Oxoproline + 2 H2O <=> ADP + Orthophosphate + L-Glutamate (R00251, EC 3.5.2.9). Catalysed by 5-oxoprolinase (ATP-hydrolysing): OXH18_17710.
  NADPH + Glutathione disulfide => NADP+ + Glutathione. 2 Glutathione + NADP+ <=> Glutathione disulfide + NADPH + H+ (R00115, EC 1.8.1.7). Catalysed by glutathione reductase (NADPH): gorA (OXH18_07055).
  Glutathione => Cys-Gly + L-Glutamate. Glutathione + H2O <=> Cys-Gly + L-Glutamate (R00494, EC 3.4.19.13). Catalysed by gamma-glutamyltranspeptidase / glutathione hydrolase: OXH18_09445, ggt (OXH18_18710).
  Cys-Gly => Glycine + L-Cysteine. Cys-Gly + H2O <=> L-Cysteine + Glycine (R00899, EC 3.4.11.1, 3.4.11.2). Catalysed by leucyl aminopeptidase: OXH18_01655; aminopeptidase N: OXH18_02845.
  Glutathione + L-Amino acid => (5-L-Glutamyl)-L-amino acid + Cys-Gly. Glutathione + L-Amino acid <=> Cys-Gly + (5-L-Glutamyl)-L-amino acid (R01262, EC 2.3.2.2). Catalysed by gamma-glutamyltranspeptidase / glutathione hydrolase: OXH18_09445, ggt.
  RX + Glutathione => R-S-Glutathione. RX + Glutathione <=> Halide + R-S-Glutathione (R03522, EC 2.5.1.18). Catalysed by glutathione S-transferase: OXH18_16675, OXH18_02395, OXH18_06620, OXH18_07835, OXH18_19620.
  R-S-Glutathione => R-S-Cysteinylglycine + L-Glutamate. R-S-Glutathione + H2O <=> R-S-Cysteinylglycine + L-Glutamate (R03916, EC 2.3.2.2). Catalysed by gamma-glutamyltranspeptidase / glutathione hydrolase: OXH18_09445, ggt.
  R-S-Cysteinylglycine => S-Substituted L-cysteine + Glycine. R-S-Cysteinylglycine + H2O <=> S-Substituted L-cysteine + Glycine (R04951, EC 3.4.11.1, 3.4.11.2). Catalysed by leucyl aminopeptidase: OXH18_01655; aminopeptidase N: OXH18_02845.
  NADP+ => NADPH. Isocitrate + NADP+ <=> 2-Oxoglutarate + CO2 + NADPH + H+ (R00267, EC 1.1.1.42). Catalysed by isocitrate dehydrogenase: OXH18_00650, OXH18_00655.
  NADP+ => NADPH. 6-Phospho-D-gluconate + NADP+ <=> D-Ribulose 5-phosphate + CO2 + NADPH + H+ (R01528, EC 1.1.1.44). Catalysed by 6-phosphogluconate dehydrogenase: gnd (OXH18_18035).
  NADP+ => NADPH. beta-D-Glucose 6-phosphate + NADP+ <=> D-Glucono-1,5-lactone 6-phosphate + NADPH + H+ (R02736, EC 1.1.1.363, 1.1.1.49). Catalysed by glucose-6-phosphate 1-dehydrogenase: zwf (OXH18_01525).
